Pathway: Toll-like receptor signaling pathway - Capra hircus (goat)
KEGG pathway chx04620
Organism: Capra hircus (goat) (Eukaryotes > Animals > Mammals > Artiodactyla)
The steps and any description are KEGG's general ones. This genome's genes are matched to them by orthology.
Class: Organismal Systems > Immune system

Specific families of pattern recognition receptors are responsible for detecting microbial pathogens and generating innate immune responses. Toll-like receptors (TLRs) are membrane-bound receptors identified as homologs of Toll in Drosophila. Mammalian TLRs are expressed on innate immune cells, such as macrophages and dendritic cells, and respond to the membrane components of Gram-positive or Gram-negative bacteria. Pathogen recognition by TLRs provokes rapid activation of innate immunity by inducing production of proinflammatory cytokines and upregulation of costimulatory molecules. TLR signaling pathways are separated into two groups: a MyD88-dependent pathway that leads to the production of proinflammatory cytokines with quick activation of NF-{kappa}B and MAPK, and a MyD88-independent pathway associated with the induction of IFN-beta and IFN-inducible genes, and maturation of dendritic cells with slow activation of NF-{kappa}B and MAPK.

Interactions and regulation (reference wiring, genes placed by orthology)
* TLR1 binds TLR2.
* TLR2 activates RAC1 and the complex of MYD88 + TOLLIP + TIRAP.
* RAC1 activates PIK3CB group (PIK3CB, PIK3CA, PIK3CD, PIK3R3, PIK3R2, PIK3R1).
* PIK3CB group indirectly activates AKT1/AKT3/AKT2.
* AKT1/AKT3/AKT2 indirectly activates NFKB1/RELA.
* NFKB1/RELA induces expression of TNF, IL1B, IL6, IL12A/IL12B, CXCL8, CCL5, 102179590 [CCL3] group (102179590 [CCL3], 108638246 [CCL3], 102171053 [CCL3], 102181154 [CCL3], 102170772 [CCL3]) and 102180880 [CCL4].
* LY96 binds TLR4.
* TLR4 activates MYD88 and TICAM2.
* TICAM2 activates TICAM1.
* TICAM1 activates TRAF3 and the complex of TRAF6 + RIPK1.
* The complex of TRAF6 + RIPK1 activates MAP3K7.
* MAP3K7 activates IKBKB, MAP2K3/MAP2K6 and MAP2K4/MAP2K7 by phosphorylation.
* IKBKB phosphorylates NFKBIA.
* NFKBIA inhibits NFKB1/RELA.
* MAP2K4/MAP2K7 phosphorylates MAPK10/MAPK9/MAPK8.
* MAPK10/MAPK9/MAPK8 phosphorylates FOS/JUN.
* FOS/JUN induces expression of TNF, IL1B, IL6, IL12A/IL12B, CXCL8, CCL5, 102179590 [CCL3] group and 102180880 [CCL4].
* MAP2K3/MAP2K6 phosphorylates MAPK12 group (MAPK12, MAPK13, MAPK14, MAPK11).
* MAPK12 group activates FOS/JUN.
* TRAF3 activates the complex of TBK1 + IKBKE.
* The complex of TBK1 + IKBKE activates IRF7 and IRF3 by phosphorylation.
* IRF7 induces expression of IFNA group (IFNA, 108635529 [IFNA], 108633160 [IFNA], 102174842 [IFNA], 102179943 [IFNA], 102180761 [IFNA], 102181299 [IFNA], 108636621 [IFNA], 108636627 [IFNA]) and 102181867 [IFNB] group (102181867 [IFNB], 102189208 [IFNB], 102181595 [IFNB], 108636544 [IFNB], 108636629 [IFNB], 108636632 [IFNB], 108636634 [IFNB], 108633243 [IFNB]).
* IRF3 induces expression of CD40, CD80, CD86, 102181867 [IFNB] group, CXCL10, CXCL11 and CXCL9.
* MYD88 activates the complex of IRAK1 + IRAK4 and FADD.
* FADD activates CASP8.
* The complex of IRAK1 + IRAK4 activates TRAF6.
* TRAF6 activates MAP3K7 and IRF5.
* IRF5 induces expression of TNF, IL1B, IL6, IL12A/IL12B, CXCL8, CCL5, 102179590 [CCL3] group, IFNA group and 102181867 [IFNB] group.
* IRF5 is linked to 102180880 [CCL4] (relation type not given).
* TLR6 binds TLR2.
* CD14 activates TLR4.
* The complex of MYD88 + TIRAP activates TRAF6.
* TAB1 binds TAB2 and MAP3K7.
* The complex of IKBKB + CHUK + IKBKG activates NFKB1.
* TLR5 activates MYD88.
* RIPK1 inhibits TRAF6.
* MAP3K8 inhibits NFKB1.
* MAP3K8 phosphorylates MAP2K1/MAP2K2.
* MAP2K1/MAP2K2 phosphorylates MAPK1/MAPK3.
* MAPK1/MAPK3 activates FOS/JUN.
* TLR9 activates MYD88.
* MYD88 activates IRAK1.
* TLR3 activates TICAM1.
* TLR7/TLR8 binds MYD88.
* IRAK4 binds TRAF6.
* IRAK4 activates IRAK1 by phosphorylation.
* IRAK1 activates IRF7 by phosphorylation.
* TRAF6 activates IRF7 by phosphorylation.
* SPP1 activates IRF7.
* CHUK phosphorylates IRF7.
* IFNA group activates IFNAR1/IFNAR2.
* IFNAR1/IFNAR2 activates JAK1 and TYK2.
* TYK2 activates the complex of IRF9 + STAT2 + STAT1.
* The complex of IRF9 + STAT2 + STAT1 induces expression of CXCL10 and CXCL11.
* JAK1 activates the complex of IRF9 + STAT2 + STAT1.
* 102181867 [IFNB] group activates IFNAR1/IFNAR2.
* STAT1 induces expression of CXCL9.

Genes
* TLR1 (100861260): toll-like receptor 1 [K05398]
* TLR2 (100860747): toll-like receptor 2 precursor [K10159]
* TLR6 (100860932): toll-like receptor 6 [K10169]
* LBP (102186029): lipopolysaccharide-binding protein [K05399]
* 102186320: lipopolysaccharide-binding protein [K05399]
* CD14 (102177056): monocyte differentiation antigen CD14 [K04391]
* LY96 (102182808): lymphocyte antigen 96 [K05400]
* TLR3 (102182757): toll-like receptor 3 isoform X1 [K05401]
* TLR4 (100860955): toll-like receptor 4 precursor [K10160]
* TLR5 (100860844): toll-like receptor 5 precursor [K10168]
* TLR7 (102171227): toll-like receptor 7 [K05404]
* TLR8 (100860909): toll-like receptor 8 precursor [K10170]
* CTSK (102183473): cathepsin K [K01371; EC 3.4.22.38]
* TLR9 (100860819): toll-like receptor 9 precursor [K10161]
* RAC1 (102173438): ras-related C3 botulinum toxin substrate 1 isoform X1 [K04392]
* PIK3CB (102185042): phosphatidylinositol 4,5-bisphosphate 3-kinase catalytic subunit beta isoform [K00922; EC 2.7.1.153]
* PIK3CA (102168391): phosphatidylinositol 4,5-bisphosphate 3-kinase catalytic subunit alpha isoform [K00922; EC 2.7.1.153]
* PIK3CD (102177551): phosphatidylinositol 4,5-bisphosphate 3-kinase catalytic subunit delta isoform isoform X1 [K00922; EC 2.7.1.153]
* PIK3R3 (102179343): phosphatidylinositol 3-kinase regulatory subunit gamma [K02649]
* PIK3R2 (102170135): phosphatidylinositol 3-kinase regulatory subunit beta isoform X1 [K02649]
* PIK3R1 (102188710): phosphatidylinositol 3-kinase regulatory subunit alpha isoform X1 [K02649]
* AKT1 (100860904): RAC-alpha serine/threonine-protein kinase [K04456; EC 2.7.11.1]
* AKT3 (102174051): RAC-gamma serine/threonine-protein kinase isoform X1 [K04456; EC 2.7.11.1]
* AKT2 (102187521): RAC-beta serine/threonine-protein kinase [K04456; EC 2.7.11.1]
* TOLLIP (102171325): toll-interacting protein isoform X1 [K05402]
* MYD88 (102174883): myeloid differentiation primary response protein MyD88 isoform X1 [K04729]
* TIRAP (102184789): toll/interleukin-1 receptor domain-containing adapter protein isoform X1 [K05403]
* FADD (102170760): FAS-associated death domain protein [K02373]
* CASP8 (102169919): caspase-8 isoform X1 [K04398; EC 3.4.22.61]
* IRAK4 (102171575): interleukin-1 receptor-associated kinase 4 [K04733; EC 2.7.11.1]
* IRAK1 (102177432): interleukin-1 receptor-associated kinase 1 [K04730; EC 2.7.11.1]
* TRAF6 (102172830): TNF receptor-associated factor 6 isoform X1 [K03175; EC 2.3.2.27]
* TAB1 (102185161): TGF-beta-activated kinase 1 and MAP3K7-binding protein 1 [K04403]
* TAB2 (102187405): TGF-beta-activated kinase 1 and MAP3K7-binding protein 2 [K04404]
* MAP3K7 (102172719): mitogen-activated protein kinase kinase kinase 7 isoform X2 [K04427; EC 2.7.11.25]
* IKBKG (102171591): NF-kappa-B essential modulator isoform X1 [K07210]
* CHUK (102181262): inhibitor of nuclear factor kappa-B kinase subunit alpha isoform X1 [K04467; EC 2.7.11.10]
* IKBKB (102177406): inhibitor of nuclear factor kappa-B kinase subunit beta isoform X1 [K07209; EC 2.7.11.10]
* NFKBIA (102169137): NF-kappa-B inhibitor alpha [K04734]
* NFKB1 (102175660): nuclear factor NF-kappa-B p105 subunit isoform X1 [K02580]
* RELA (102174096): transcription factor p65 [K04735]
* MAP3K8 (102188512): mitogen-activated protein kinase kinase kinase 8 [K04415; EC 2.7.11.25]
* MAP2K1 (102190520): dual specificity mitogen-activated protein kinase kinase 1 isoform X4 [K04368; EC 2.7.12.2]
* MAP2K2 (102175285): dual specificity mitogen-activated protein kinase kinase 2 [K04369; EC 2.7.12.2]
* MAPK1 (102186040): mitogen-activated protein kinase 1 [K04371; EC 2.7.11.24]
* MAPK3 (102188824): mitogen-activated protein kinase 3 [K04371; EC 2.7.11.24]
* MAP2K3 (102173967): dual specificity mitogen-activated protein kinase kinase 3 [K04432; EC 2.7.12.2]
* MAP2K6 (102169516): dual specificity mitogen-activated protein kinase kinase 6 isoform X1 [K04433; EC 2.7.12.2]
* MAP2K4 (102175799): dual specificity mitogen-activated protein kinase kinase 4 isoform X1 [K04430; EC 2.7.12.2]
* MAP2K7 (102173178): dual specificity mitogen-activated protein kinase kinase 7 isoform X1 [K04431; EC 2.7.12.2]
* MAPK12 (102180926): mitogen-activated protein kinase 12 isoform X1 [K04441; EC 2.7.11.24]
* MAPK13 (100860996): mitogen-activated protein kinase 13 [K04441; EC 2.7.11.24]
* MAPK14 (102189174): mitogen-activated protein kinase 14 isoform X1 [K04441; EC 2.7.11.24]
* MAPK11 (102184510): mitogen-activated protein kinase 11 isoform X1 [K04441; EC 2.7.11.24]
* MAPK10 (102182774): mitogen-activated protein kinase 10 isoform X1 [K04440; EC 2.7.11.24]
* MAPK9 (102170408): mitogen-activated protein kinase 9 isoform X1 [K04440; EC 2.7.11.24]
* MAPK8 (100861087): mitogen-activated protein kinase 8 isoform X1 [K04440; EC 2.7.11.24]
* JUN (102185423): transcription factor AP-1 [K04448]
* FOS (102171520): proto-oncogene c-Fos [K04379]
* TNF (100861232): tumor necrosis factor [K03156]
* IL1B (100860816): interleukin-1 beta [K04519]
* IL6 (100860785): interleukin-6 precursor [K05405]
* IL12A (100861293): interleukin-12 subunit alpha precursor [K05406]
* IL12B (100860845): interleukin-12 subunit beta precursor [K05425]
* CXCL8 (102178438): interleukin-8 [K10030]
* CCL5 (102171272): C-C motif chemokine 5 [K12499]
* 102179590: C-C motif chemokine 3 isoform X1 [K05408]
* 108638246: C-C motif chemokine 3-like [K05408]
* 102171053: C-C motif chemokine 18 [K05408]
* 102181154: C-C motif chemokine 3 [K05408]
* 102170772: regakine-1 [K05408]
* 102180880: C-C motif chemokine 4 [K12964]
* TICAM2 (108636847): TIR domain-containing adapter molecule 2 [K05409]
* TICAM1 (102170774): TIR domain-containing adapter molecule 1 [K05842]
* RIPK1 (102178407): receptor-interacting serine/threonine-protein kinase 1 isoform X1 [K02861; EC 2.7.11.1]
* IRF5 (102177495): interferon regulatory factor 5 [K09446]
* IRF7 (106503773): interferon regulatory factor 7 [K09447]
* SPP1 (100860805): osteopontin precursor [K06250]
* IKBKE (102183809): inhibitor of nuclear factor kappa-B kinase subunit epsilon isoform X1 [K07211; EC 2.7.11.10]
* TBK1 (102181474): serine/threonine-protein kinase TBK1 [K05410; EC 2.7.11.10]
* TRAF3 (102171742): TNF receptor-associated factor 3 [K03174]
* IRF3 (102171811): interferon regulatory factor 3 isoform X1 [K05411]
* CD40 (102183249): tumor necrosis factor receptor superfamily member 5 isoform X1 [K03160]
* CD80 (102168389): T-lymphocyte activation antigen CD80 [K05412]
* CD86 (102184760): T-lymphocyte activation antigen CD86 isoform X2 [K05413]
* 108635529: interferon alpha [K05414]
* 108633160: interferon alpha [K05414]
* IFNA (100860850): interferon-alpha precursor [K05414]
* 102174842: interferon alpha [K05414]
* 102179943: interferon alpha [K05414]
* 102180761: interferon alpha [K05414]
* 102181299: interferon alpha [K05414]
* 108636621: interferon alpha [K05414]
* 108636627: interferon alpha [K05414]
* 102181867: interferon beta [K05415]
* 102189208: interferon beta [K05415]
* 102181595: interferon beta [K05415]
* 108636544: interferon beta [K05415]
* 108636629: interferon beta [K05415]
* 108636632: interferon beta [K05415]
* 108636634: interferon beta [K05415]
* 108633243: interferon beta [K05415]
* IFNAR1 (102191552): interferon alpha/beta receptor 1 [K05130]
* IFNAR2 (102175057): interferon alpha/beta receptor 2 isoform X1 [K05131]
* JAK1 (102182846): tyrosine-protein kinase JAK1 [K11217; EC 2.7.10.2]
* TYK2 (102188492): non-receptor tyrosine-protein kinase TYK2 [K11219; EC 2.7.10.2]
* STAT1 (102189170): signal transducer and activator of transcription 1-alpha/beta [K11220]
* STAT2 (102190301): signal transducer and activator of transcription 2 [K11221]
* IRF9 (102190231): interferon regulatory factor 9 isoform X1 [K04693]
* CXCL10 (100860873): C-X-C motif chemokine 10 precursor [K12671]
* CXCL9 (102187851): C-X-C motif chemokine 9 isoform X1 [K05416]
* CXCL11 (102187309): LOW QUALITY PROTEIN: C-X-C motif chemokine 11 [K12672]

Related pathways
* MAPK signaling pathway; Cytokine-cytokine receptor interaction; NF-kappa B signaling pathway; Ubiquitin mediated proteolysis; PI3K-Akt signaling pathway; Apoptosis; Complement and coagulation cascades; JAK-STAT signaling pathway

References
* Kawai T and Akira S. TLR signaling. Semin Immunol 19:24-32 (2007) doi:10.1016/j.smim.2006.12.004
* O'Neill LA and Bowie AG. The family of five: TIR-domain-containing adaptors in Toll-like receptor signalling. Nat Rev Immunol 7:353-64 (2007) doi:10.1038/nri2079
* Honda K and Taniguchi T. IRFs: master regulators of signalling by Toll-like receptors and cytosolic pattern-recognition receptors. Nat Rev Immunol 6:644-58 (2006) doi:10.1038/nri1900
* Uematsu S and Akira S. Toll-like receptors and Type I interferons. J Biol Chem 282:15319-23 (2007) doi:10.1074/jbc.R700009200
* Akira S et al. Pathogen recognition and innate immunity. Cell 124:783-801 (2006) doi:10.1016/j.cell.2006.02.015
* Yamamoto M et al. TIR domain-containing adaptors define the specificity of TLR signaling. Mol Immunol 40:861-8 (2004) doi:10.1016/j.molimm.2003.10.006
* Means TK et al. The Toll-like receptor 5 stimulus bacterial flagellin induces maturation and chemokine production in human dendritic cells. J Immunol 170:5165-75 (2003) doi:10.4049/jimmunol.170.10.5165
* Aderem A and Smith KD. A systems approach to dissecting immunity and inflammation. Semin Immunol 16:55-67 (2004) doi:10.1016/j.smim.2003.10.002
* Banerjee A and Gerondakis S. Coordinating TLR-activated signaling pathways in cells of the immune system. Immunol Cell Biol 85:420-4 (2007) doi:10.1038/sj.icb.7100098
* Loniewski KJ et al. Sensitivity of TLR4- and -7-induced NF kappa B1 p105-TPL2-ERK pathway to TNF-receptor-associated-factor-6 revealed by RNAi in mouse macrophages. Mol Immunol 44:3715-23 (2007) doi:10.1016/j.molimm.2007.04.002
* Arbibe L et al. Toll-like receptor 2-mediated NF-kappa B activation requires a Rac1-dependent pathway. Nat Immunol 1:533-40 (2000) doi:10.1038/82797
* Uematsu S and Akira S. Toll-like receptors and innate immunity. J Mol Med 84:712-25 (2006) doi:10.1007/s00109-006-0084-y
